A KEGG organism pathway
Organism: Anaeromyxobacter oryzae (Prokaryotes > Bacteria > Myxococcota > Anaeromyxobacter)
Genes are placed on KEGG's reference pathway by orthology. The organism may not use every step.

[Reaction sequence 1]
1. L-Tyrosine <=> 3-(4-Hydroxyphenyl)pyruvate. L-Tyrosine + 2-Oxoglutarate <=> 3-(4-Hydroxyphenyl)pyruvate + L-Glutamate (R00734, EC 2.6.1.1, 2.6.1.9). Catalysed by histidinol-phosphate aminotransferase: hisC_1 (AMOR_28890), hisC_2 (AMOR_53630); aspartate aminotransferase: AMOR_41840.
2. 3-(4-Hydroxyphenyl)pyruvate => Homogentisate. 3-(4-Hydroxyphenyl)pyruvate + Oxygen <=> Homogentisate + CO2 (R02521, EC 1.13.11.27). Catalysed by 4-hydroxyphenylpyruvate dioxygenase: AMOR_38270.
3. Homogentisate => 4-Maleylacetoacetate. Homogentisate + Oxygen <=> 4-Maleylacetoacetate (R02519, EC 1.13.11.5). Catalysed by homogentisate 1,2-dioxygenase: AMOR_38260.
4. 4-Maleylacetoacetate <=> 4-Fumarylacetoacetate (R03181, EC 5.2.1.2). Catalysed by maleylacetoacetate isomerase: uptB (AMOR_38280).
5. 4-Fumarylacetoacetate => Acetoacetate + Fumarate. Acetoacetate + Fumarate <=> 4-Fumarylacetoacetate + H2O (R01364, EC 3.7.1.2). Catalysed by fumarylacetoacetate (FAA) hydrolase: AMOR_38290.

[Further reactions]
3,4-Dihydroxy-L-phenylalanine => Dopamine. 3,4-Dihydroxy-L-phenylalanine <=> Dopamine + CO2 (R02080, EC 4.1.1.28). Catalysed by aromatic-L-amino-acid/L-tryptophan decarboxylase: AMOR_06780, AMOR_44450.
L-Tyrosine => Tyramine. L-Tyrosine <=> Tyramine + CO2 (R00736, EC 4.1.1.28). Catalysed by aromatic-L-amino-acid/L-tryptophan decarboxylase: AMOR_06780, AMOR_44450.
Succinate semialdehyde => Succinate. Succinate semialdehyde + NAD+ + H2O <=> Succinate + NADH + H+ (R00713, EC 1.2.1.16). Catalysed by succinate-semialdehyde dehydrogenase / glutarate-semialdehyde dehydrogenase: AMOR_43250.
Succinate semialdehyde => Succinate. Succinate semialdehyde + NADP+ + H2O <=> Succinate + NADPH + H+ (R00714, EC 1.2.1.16, 1.2.1.79). Catalysed by succinate-semialdehyde dehydrogenase / glutarate-semialdehyde dehydrogenase: AMOR_43250.
3,4-Dihydroxyphenylethyleneglycol <=> 3,4-Dihydroxymandelaldehyde. 3,4-Dihydroxyphenylethyleneglycol + NAD+ <=> 3,4-Dihydroxymandelaldehyde + NADH + H+ (R04880, EC 1.1.1.1). Catalysed by alcohol dehydrogenase: AMOR_47090; alcohol dehydrogenase, propanol-preferring: AMOR_03230, AMOR_21680; alcohol dehydrogenase: dhaT (AMOR_45740).

This pathway is Tyrosine metabolism - Anaeromyxobacter oryzae.
KEGG pathway aory00350
Class: Metabolism > Amino acid metabolism
